Nucleotide excision repair - Psychrobacter cibarius
KEGG pathway pcia03420
Organism: Psychrobacter cibarius (Prokaryotes > Bacteria > other Gammaproteobacteria > Psychrobacter)
Derived from the reference map by orthology, which does not show that the pathway is active here.
Class: Genetic Information Processing > Replication and repair

Nucleotide excision repair (NER) is a mechanism to recognize and repair bulky DNA damage caused by compounds, environmental carcinogens, and exposure to UV-light. In humans hereditary defects in the NER pathway are linked to at least three diseases: xeroderma pigmentosum (XP), Cockayne syndrome (CS), and trichothiodystrophy (TTD). The repair of damaged DNA involves at least 30 polypeptides within two different sub-pathways of NER known as transcription-coupled repair (TCR-NER) and global genome repair (GGR-NER). TCR refers to the expedited repair of lesions located in the actively transcribed strand of genes by RNA polymerase II (RNAP II). In GGR-NER the first step of damage recognition involves XPC-hHR23B complex together with XPE complex (in prokaryotes, uvrAB complex). The following steps of GGR-NER and TCR-NER are similar.

## Genes
  mfd (Q6344_04290): transcription-repair coupling factor [K03723; EC 5.6.2.4]
  uvrA (Q6344_11625): excinuclease ABC subunit UvrA [K03701]
  uvrB (Q6344_09750): excinuclease ABC subunit UvrB [K03702]
  uvrC (Q6344_13565): excinuclease ABC subunit UvrC [K03703]
  Q6344_05200: ATP-dependent helicase [K03657; EC 5.6.2.4]
  polA (Q6344_02480): DNA polymerase I [K02335; EC 2.7.7.7]
  ligA (Q6344_02085): NAD-dependent DNA ligase LigA [K01972; EC 6.5.1.2]
